Organism: Homo sapiens

Components:
- SDC3 (Syndecan-3, UniProt O75056)
- EFNB2 (Ephrin-B2, UniProt P52799)
- EPHB3 (Ephrin type-B receptor 3, UniProt P54753)
- EPHA5 (Ephrin type-A receptor 5, UniProt P54756)
- C22orf42 (Uncharacterized protein C22orf42, UniProt Q6IC83)
- RADIL (Ras-associating and dilute domain-containing protein, UniProt Q96JH8)

hu.MAP: huMAP3_11078.1
Evidence: machine learning method evidence used in automatic assertion (ECO:0008004)

Complex: Predicted complex C22orf42-EFNB2-EPHA5-EPHB3 and others
Complex Portal accession: CPX-15482